Pyruvate metabolism in Eubacterium saphenum ATCC 49989
Subsystem of AGORA2 Eubacterium saphenum ATCC 49989, a genome-scale metabolic model of Eubacterium saphenum ATCC 49989, version 2.01. It holds 5 reactions and 5 genes.

reaction | equation | compartment | EC | gene rule | PMID
AACGLYDH: aldehyde dehydrogenase (aminoacetaldehyde, nad[c]) | Aminoacetaldehyde + H2O + NAD+ <=> Glycine + 2 H+ + NADH | cytosol | 1.2.1.3 | g.2572.peg.7 | -
ACKr: acetate kinase | Acetate + ATP <=> Acetyl phosphate + ADP | cytosol | 2.7.2.1 | g.2572.peg.766 | -
PTAr: phosphotransacetylase | Acetyl-CoA + phosphate <=> Acetyl phosphate + CoA | cytosol | 2.3.1.8 | g.2572.peg.819 | -
ALCD4: alcohol dehydrogenase (butanol) | butanol + NAD+ <=> Butanal + H+ + NADH | cytosol | 1.1.1.- | unknown gene and g.2572.peg.698 | -
POR4: Pyruvate-flavodoxin oxidoreductase (EC 1.2.7.-) | Acetyl-CoA + CO2 + Reduced ferredoxin <=> CoA + Oxidized ferredoxin + H+ + Pyruvate | cytosol | 1.2.7.1 | g.2572.peg.134 | -

Genes: g.2572.peg.7, g.2572.peg.766, g.2572.peg.698, g.2572.peg.134, g.2572.peg.819